Tyrosine, Tryptophan, and Phenylalanine Metabolism in Paenibacillus ginsengihumi DSM 21568
Subsystem of EMBL GEMs Paenibacillus ginsengihumi DSM 21568, a genome-scale metabolic model of Paenibacillus ginsengihumi DSM 21568. It holds 20 reactions and 24 genes.
The model file names no subsystems; reactions are grouped by the subsystem or pathway that their identifiers have in BiGG, VMH, KEGG or MetaCyc, so a group may be only a fragment of its pathway.

- D-Erythrose 4-phosphate + H2O + Phosphoenolpyruvate -> 2-Dehydro-3-deoxy-D-arabino-heptonate 7-phosphate + Phosphate in the cytosol. 3-deoxy-D-arabino-heptulosonate 7-phosphate synthetase (EC 2.5.1.54), encoded by WP_019534282.1.
- 2-Dehydro-3-deoxy-D-arabino-heptonate 7-phosphate -> 3-Dehydroquinate + Phosphate in the cytosol. 3-dehydroquinate synthase (EC 4.2.3.4), encoded by WP_026326447.1.
- 3-Dehydroquinate -> 3-Dehydroshikimate + H2O in the cytosol. 3-dehydroquinate dehydratase, irreversible (EC 4.2.1.10), encoded by WP_019532713.1.
- 3-Dehydroshikimate + H+ + NADPH <-> NADP+ + Shikimate in the cytosol. Shikimate dehydrogenase (EC 1.1.1.282), encoded by WP_019536058.1.
- ATP + Shikimate -> ADP + H+ + Shikimate 5-phosphate in the cytosol. Shikimate kinase (EC 2.7.1.71), encoded by WP_019533586.1.
- Phosphoenolpyruvate + Shikimate 5-phosphate <-> 5-O-(1-Carboxyvinyl)-3-phosphoshikimate + Phosphate in the cytosol. 3-phosphoshikimate 1-carboxyvinyltransferase (EC 2.5.1.19), encoded by WP_019533588.1.
- 5-O-(1-Carboxyvinyl)-3-phosphoshikimate -> Chorismate + Phosphate in the cytosol. Chorismate synthase (EC 4.2.3.5), encoded by WP_019534057.1.
- Chorismate + L-Glutamine -> Anthranilate + L-Glutamate + H+ + Pyruvate in the cytosol. Anthranilate synthase (EC 4.1.3.27), encoded by WP_019534054.1 and WP_019536384.1.
- Anthranilate + 5-Phospho-alpha-D-ribose 1-diphosphate -> Diphosphate + N-(5-Phospho-D-ribosyl)anthranilate in the cytosol. Anthranilate phosphoribosyltransferase (EC 2.4.2.18), encoded by WP_019534053.1.
- N-(5-Phospho-D-ribosyl)anthranilate -> 1-(2-Carboxyphenylamino)-1-deoxy-D-ribulose 5-phosphate in the cytosol. Phosphoribosylanthranilate isomerase (irreversible) (EC 5.3.1.24), encoded by WP_019534051.1.
- 1-(2-Carboxyphenylamino)-1-deoxy-D-ribulose 5-phosphate + H+ -> C'-(3-Indolyl)-glycerol 3-phosphate + CO2 + H2O in the cytosol. Indole-3-glycerol-phosphate synthase (EC 4.1.1.48), encoded by WP_019534052.1.
- C'-(3-Indolyl)-glycerol 3-phosphate + L-Serine -> Glyceraldehyde 3-phosphate + H2O + L-Tryptophan in the cytosol. Tryptophan synthase (indoleglycerol phosphate) (EC 4.2.1.20), encoded by WP_019534049.1 and WP_019534050.1.
- C'-(3-Indolyl)-glycerol 3-phosphate -> Glyceraldehyde 3-phosphate + Indole in the cytosol. Tryptophan synthase (indoleglycerol phosphate) (EC 4.2.1.20), encoded by WP_019534049.1.
- Indole + L-Serine -> H2O + L-Tryptophan in the cytosol. Tryptophan synthase (indole) (EC 4.2.1.20), encoded by WP_019534050.1.
- 2-Oxoglutarate + L-Phenylalanine <-> L-Glutamate + Phenylpyruvate in the cytosol. Phenylalanine transaminase (EC 2.6.1.9), encoded by WP_019532897.1 or WP_019534048.1 or WP_019534505.1 or WP_019534519.1 or WP_019536271.1 or WP_019537107.1.
- 2-Oxoglutarate + L-Tyrosine <-> 3-(4-Hydroxyphenyl)pyruvate + L-Glutamate in the cytosol. Tyrosine transaminase (EC 2.6.1.1, 2.6.1.5, 2.6.1.57), encoded by WP_019532897.1 or WP_019534048.1 or WP_019534505.1 or WP_019534519.1 or WP_019537107.1.
- CoA + Phenylpyruvate + Ferredoxin (oxidized form 4:2) <-> CO2 + H+ + Phenylacetyl-CoA + Ferredoxin (reduced form 4:2) in the cytosol. Indolepyruvate ferredoxin oxidoreductase (phenylpyvurate), no gene assigned.
- Chorismate -> Prephenate in the cytosol. Chorismate mutase (EC 5.4.99.5), encoded by WP_019533503.1 or WP_019534055.1 or WP_019534282.1.
- NAD+ + Prephenate -> 3-(4-Hydroxyphenyl)pyruvate + CO2 + NADH in the cytosol. Prephenate dehydrogenase (EC 1.3.1.12), encoded by WP_019534047.1.
- H+ + Prephenate -> CO2 + H2O + Phenylpyruvate in the cytosol. Prephenate dehydratase (EC 4.2.1.91), encoded by WP_019533507.1.

Genes: WP_019534053.1, WP_019534054.1, WP_019536384.1, WP_019533503.1, WP_019534055.1, WP_019534282.1, WP_019534057.1, WP_026326447.1, WP_019532713.1, WP_019534052.1, WP_019532897.1, WP_019534048.1, WP_019534505.1, WP_019534519.1, WP_019536271.1, WP_019537107.1, WP_019534047.1, WP_019533507.1, WP_019534051.1, WP_019533588.1, WP_019536058.1, WP_019533586.1, WP_019534049.1, WP_019534050.1